Spermidine biosynthesis in Megasphaera geminata F0357

Class: Amine and polyamine biosynthesis. Proteins placed by automatic annotation (unreviewed entries).

Sub-pathway: spermidine from putrescine
Step 1 of 1: spermidine synthase (EC 2.5.1.16). Genes: speE (HMPREF0080_00832, G9YGR2)
  S-adenosyl 3-(methylsulfanyl)propylamine + putrescine = S-methyl-5'-thioadenosine + spermidine + H(+) [RHEA:12721]
